Organism: Flavobacterium fluviale. Proteins placed by automatic annotation (unreviewed entries).

Sub-pathway: glutaryl-CoA from L-lysine
Step 6 of 6: dihydrolipoyllysine-residue succinyltransferase (EC 2.3.1.61). Genes: HYN86_05730 (A0A344LQD3)
  N(6)-[(R)-dihydrolipoyl]-L-lysyl-[protein] + succinyl-CoA = N(6)-[(R)-S(8)-succinyldihydrolipoyl]-L-lysyl-[protein] + CoA [RHEA:15213]

Pathway: L-lysine degradation via saccharopine pathway (amino-acid degradation) in Flavobacterium fluviale.
